Organism: Daucus carota
Source: MapMan bin assignment (PLAZA 5.0)

Genes assigned to this bin (4):
DCAR_024559, DCAR_025635, DCAR_030540, DCAR_027086

MapMan bin: Protein modification > phosphorylation > CAMK protein kinase superfamily > SNF1-related SnRK1 kinase complex > regulatory subunit betagamma
Identifier: 18.4.5.1.4
Parent bin: Protein modification > phosphorylation > CAMK protein kinase superfamily > SNF1-related SnRK1 kinase complex
